Hormone signaling, transport, and metabolism

Organism: Avena sativa
Source: Plant Reactome R-ASA-2744341

Inferred computationally, by protein orthology, from the curated rice pathway; names of forms and residue numbers follow that pathway's proteins.

Parent pathway: Metabolism and regulation
Sub-pathways:
- Strigolactone biosynthesis (followed by: Strigolactone signaling)
- Strigolactone signaling
- IAA biosynthesis I
- IAA biosynthesis II
- IAA biosynthesis VI (via indole-3-acetamide)
- Brassinosteroid biosynthesis II
- Trans-zeatin biosynthesis
- Cytokinins 7-N-glucoside biosynthesis
- Cytokinins 9-N-glucoside biosynthesis
- Cytokinins-O-glucoside biosynthesis
- Jasmonic acid biosynthesis
- Jasmonic acid signaling
- GA12 biosynthesis
- Gibberellin biosynthesis I (non C-3, non C-13 hydroxylation)
- Gibberellin biosynthesis II (early C-3 hydroxylation)
- Gibberellin biosynthesis III (early C-13 hydroxylation)
- ABA biosynthesis and mediated signaling
- Abscisic acid homeostasis
- Ethylene biosynthesis and signaling
- Brassinosteroid signaling
- Gibberellin signaling
- Salicylic acid signaling
- Auxin signalling
- Auxin transport

Participating genes (sub-pathways included) (668): AVESA.00001b.r3.1Ag0000008, AVESA.00001b.r3.1Ag0000206, AVESA.00001b.r3.1Ag0000229, AVESA.00001b.r3.1Ag0000523, AVESA.00001b.r3.1Ag0000552, AVESA.00001b.r3.1Ag0000787, AVESA.00001b.r3.1Ag0000853, AVESA.00001b.r3.1Ag0000959, AVESA.00001b.r3.1Ag0000985, AVESA.00001b.r3.1Ag0001153, AVESA.00001b.r3.1Ag0001331, AVESA.00001b.r3.1Ag0001529, AVESA.00001b.r3.1Ag0001548, AVESA.00001b.r3.1Ag0001687, AVESA.00001b.r3.1Ag0001729, AVESA.00001b.r3.1Ag0001775, AVESA.00001b.r3.1Ag0001870, AVESA.00001b.r3.1Ag0001987, AVESA.00001b.r3.1Ag0001989, AVESA.00001b.r3.1Ag0002005, AVESA.00001b.r3.1Ag0002159, AVESA.00001b.r3.1Ag0002162, AVESA.00001b.r3.1Ag0002290, AVESA.00001b.r3.1Ag0002310, AVESA.00001b.r3.1Ag0003051, AVESA.00001b.r3.1Ag0003224, AVESA.00001b.r3.1Ag0003259, AVESA.00001b.r3.1Ag0003302, AVESA.00001b.r3.1Ag0003384, AVESA.00001b.r3.1Ag0003505, AVESA.00001b.r3.1Ag0003507, AVESA.00001b.r3.1Ag0003523, AVESA.00001b.r3.1Ag0003668, AVESA.00001b.r3.1Ag0003670, AVESA.00001b.r3.1Cg0000063, AVESA.00001b.r3.1Cg0000323, AVESA.00001b.r3.1Cg0000443, AVESA.00001b.r3.1Cg0000444, AVESA.00001b.r3.1Cg0000638, AVESA.00001b.r3.1Cg0000648, AVESA.00001b.r3.1Cg0000922, AVESA.00001b.r3.1Cg0001134, AVESA.00001b.r3.1Cg0001438, AVESA.00001b.r3.1Cg0001514, AVESA.00001b.r3.1Cg0001641, AVESA.00001b.r3.1Cg0001681, AVESA.00001b.r3.1Dg0000175, AVESA.00001b.r3.1Dg0000198, AVESA.00001b.r3.1Dg0000451, AVESA.00001b.r3.1Dg0000504, AVESA.00001b.r3.1Dg0000601, AVESA.00001b.r3.1Dg0000775, AVESA.00001b.r3.1Dg0000834, AVESA.00001b.r3.1Dg0000948, AVESA.00001b.r3.1Dg0000974, AVESA.00001b.r3.1Dg0001151, AVESA.00001b.r3.1Dg0001343, AVESA.00001b.r3.1Dg0001549, AVESA.00001b.r3.1Dg0001571, AVESA.00001b.r3.1Dg0001804, AVESA.00001b.r3.1Dg0001884, AVESA.00001b.r3.1Dg0002013, AVESA.00001b.r3.1Dg0002015, AVESA.00001b.r3.1Dg0002033, AVESA.00001b.r3.1Dg0002186, AVESA.00001b.r3.1Dg0002189, AVESA.00001b.r3.1Dg0002379, AVESA.00001b.r3.1Dg0002628, AVESA.00001b.r3.1Dg0002687, AVESA.00001b.r3.1Dg0002776, AVESA.00001b.r3.1Dg0002805, AVESA.00001b.r3.1Dg0002857, AVESA.00001b.r3.1Dg0003106, AVESA.00001b.r3.1Dg0003186, AVESA.00001b.r3.1Dg0003222, AVESA.00001b.r3.1Dg0003280, AVESA.00001b.r3.1Dg0003370, AVESA.00001b.r3.1Dg0003426, AVESA.00001b.r3.1Dg0003435, AVESA.00001b.r3.2Ag0000605, AVESA.00001b.r3.2Ag0000654, AVESA.00001b.r3.2Ag0000656, AVESA.00001b.r3.2Ag0000679, AVESA.00001b.r3.2Ag0000716, AVESA.00001b.r3.2Ag0000892, AVESA.00001b.r3.2Ag0000893, AVESA.00001b.r3.2Ag0000951, AVESA.00001b.r3.2Ag0000997, AVESA.00001b.r3.2Ag0001000, AVESA.00001b.r3.2Ag0001107, AVESA.00001b.r3.2Ag0001201, AVESA.00001b.r3.2Ag0001243, AVESA.00001b.r3.2Ag0001275, AVESA.00001b.r3.2Ag0001321, AVESA.00001b.r3.2Ag0001612, AVESA.00001b.r3.2Ag0001713, AVESA.00001b.r3.2Ag0001735, AVESA.00001b.r3.2Ag0001841, AVESA.00001b.r3.2Ag0001844, AVESA.00001b.r3.2Ag0001855, AVESA.00001b.r3.2Ag0001882, AVESA.00001b.r3.2Ag0002025, AVESA.00001b.r3.2Ag0002121, AVESA.00001b.r3.2Ag0002190, AVESA.00001b.r3.2Ag0002274, AVESA.00001b.r3.2Ag0002328, AVESA.00001b.r3.2Ag0002417, AVESA.00001b.r3.2Ag0002428, AVESA.00001b.r3.2Ag0002783, AVESA.00001b.r3.2Cg0000116, AVESA.00001b.r3.2Cg0000288, AVESA.00001b.r3.2Cg0000340, AVESA.00001b.r3.2Cg0000450, AVESA.00001b.r3.2Cg0001345, AVESA.00001b.r3.2Cg0001349, AVESA.00001b.r3.2Cg0001370, AVESA.00001b.r3.2Cg0001394, AVESA.00001b.r3.2Cg0001662, AVESA.00001b.r3.2Cg0001719, AVESA.00001b.r3.2Cg0001721, AVESA.00001b.r3.2Cg0001837, AVESA.00001b.r3.2Cg0001838, AVESA.00001b.r3.2Cg0001937, AVESA.00001b.r3.2Cg0001981, AVESA.00001b.r3.2Cg0002007, AVESA.00001b.r3.2Cg0002048, AVESA.00001b.r3.2Cg0002329, AVESA.00001b.r3.2Cg0002545, AVESA.00001b.r3.2Cg0002549, AVESA.00001b.r3.2Cg0002556, AVESA.00001b.r3.2Cg0002578, AVESA.00001b.r3.2Cg0002713, AVESA.00001b.r3.2Cg0002816, AVESA.00001b.r3.2Cg0002884, AVESA.00001b.r3.2Cg0002978, AVESA.00001b.r3.2Cg0003010, AVESA.00001b.r3.2Cg0003034, AVESA.00001b.r3.2Dg0000092, AVESA.00001b.r3.2Dg0000829, AVESA.00001b.r3.2Dg0000848, AVESA.00001b.r3.2Dg0001056, AVESA.00001b.r3.2Dg0001085, AVESA.00001b.r3.2Dg0001159, AVESA.00001b.r3.2Dg0001160, AVESA.00001b.r3.2Dg0001189, AVESA.00001b.r3.2Dg0001232, AVESA.00001b.r3.2Dg0001536, AVESA.00001b.r3.2Dg0001537, AVESA.00001b.r3.2Dg0001665, AVESA.00001b.r3.2Dg0001764, AVESA.00001b.r3.2Dg0001768, AVESA.00001b.r3.2Dg0001782, AVESA.00001b.r3.2Dg0001810, AVESA.00001b.r3.2Dg0001951, AVESA.00001b.r3.2Dg0001952, AVESA.00001b.r3.2Dg0002050, AVESA.00001b.r3.2Dg0002200, AVESA.00001b.r3.2Dg0002248, AVESA.00001b.r3.2Dg0002477, AVESA.00001b.r3.2Dg0003142, AVESA.00001b.r3.2Dg0003217, AVESA.00001b.r3.2Dg0003220, AVESA.00001b.r3.2Dg0003240, AVESA.00001b.r3.2Dg0003270, AVESA.00001b.r3.2Dg0003455, AVESA.00001b.r3.2Dg0003457, AVESA.00001b.r3.2Dg0003459, AVESA.00001b.r3.2Dg0003510, AVESA.00001b.r3.2Dg0003564, AVESA.00001b.r3.2Dg0003567, AVESA.00001b.r3.2Dg0003776, AVESA.00001b.r3.2Dg0003805, AVESA.00001b.r3.3Ag0000055, AVESA.00001b.r3.3Ag0000159, AVESA.00001b.r3.3Ag0000466, AVESA.00001b.r3.3Ag0000481, AVESA.00001b.r3.3Ag0000523, AVESA.00001b.r3.3Ag0000568, AVESA.00001b.r3.3Ag0000569, AVESA.00001b.r3.3Ag0000670, AVESA.00001b.r3.3Ag0000671, AVESA.00001b.r3.3Ag0000709, AVESA.00001b.r3.3Ag0000779, AVESA.00001b.r3.3Ag0000788, AVESA.00001b.r3.3Ag0000836, AVESA.00001b.r3.3Ag0000838, AVESA.00001b.r3.3Ag0000848, AVESA.00001b.r3.3Ag0000861, AVESA.00001b.r3.3Ag0000867, AVESA.00001b.r3.3Ag0000881, AVESA.00001b.r3.3Ag0000908, AVESA.00001b.r3.3Ag0000933, AVESA.00001b.r3.3Ag0000958, AVESA.00001b.r3.3Ag0000991, AVESA.00001b.r3.3Ag0001196, AVESA.00001b.r3.3Ag0001224, AVESA.00001b.r3.3Ag0001245, AVESA.00001b.r3.3Ag0001816, AVESA.00001b.r3.3Ag0001846, AVESA.00001b.r3.3Ag0001903, AVESA.00001b.r3.3Ag0001967, AVESA.00001b.r3.3Ag0002126, AVESA.00001b.r3.3Ag0002151, AVESA.00001b.r3.3Ag0002171, AVESA.00001b.r3.3Ag0002239, AVESA.00001b.r3.3Cg0000012, AVESA.00001b.r3.3Cg0000107, AVESA.00001b.r3.3Cg0000108, AVESA.00001b.r3.3Cg0000413, AVESA.00001b.r3.3Cg0000462, AVESA.00001b.r3.3Cg0000517, AVESA.00001b.r3.3Cg0000519, AVESA.00001b.r3.3Cg0000626, AVESA.00001b.r3.3Cg0000628, AVESA.00001b.r3.3Cg0000670, AVESA.00001b.r3.3Cg0000752, AVESA.00001b.r3.3Cg0000764, AVESA.00001b.r3.3Cg0000877, AVESA.00001b.r3.3Cg0001493, AVESA.00001b.r3.3Cg0001528, AVESA.00001b.r3.3Cg0001585, AVESA.00001b.r3.3Cg0001779, AVESA.00001b.r3.3Cg0001811, AVESA.00001b.r3.3Cg0001836, AVESA.00001b.r3.3Cg0001867, AVESA.00001b.r3.3Cg0001898, AVESA.00001b.r3.3Cg0001911, AVESA.00001b.r3.3Cg0001917, AVESA.00001b.r3.3Cg0001933, AVESA.00001b.r3.3Cg0001942, AVESA.00001b.r3.3Cg0001944, AVESA.00001b.r3.3Cg0001983, AVESA.00001b.r3.3Cg0002057, AVESA.00001b.r3.3Cg0002085, AVESA.00001b.r3.3Cg0002141, AVESA.00001b.r3.3Cg0002200, AVESA.00001b.r3.3Cg0002375, AVESA.00001b.r3.3Cg0002394, AVESA.00001b.r3.3Cg0002418, AVESA.00001b.r3.3Cg0002471, AVESA.00001b.r3.3Cg0002483, AVESA.00001b.r3.3Cg0002567, AVESA.00001b.r3.3Cg0002601, AVESA.00001b.r3.3Cg0002610, AVESA.00001b.r3.3Cg0002656, AVESA.00001b.r3.3Cg0002691, AVESA.00001b.r3.3Cg0002692, AVESA.00001b.r3.3Cg0002693, AVESA.00001b.r3.3Cg0002821, AVESA.00001b.r3.3Cg0002888, AVESA.00001b.r3.3Cg0002898, AVESA.00001b.r3.3Cg0002931, AVESA.00001b.r3.3Dg0000045, AVESA.00001b.r3.3Dg0000046, AVESA.00001b.r3.3Dg0000132, AVESA.00001b.r3.3Dg0000133, AVESA.00001b.r3.3Dg0000168, AVESA.00001b.r3.3Dg0000232, AVESA.00001b.r3.3Dg0000293, AVESA.00001b.r3.3Dg0000295, AVESA.00001b.r3.3Dg0000317, AVESA.00001b.r3.3Dg0000321, AVESA.00001b.r3.3Dg0000331, AVESA.00001b.r3.3Dg0000356, AVESA.00001b.r3.3Dg0000555, AVESA.00001b.r3.3Dg0000744, AVESA.00001b.r3.3Dg0000802, AVESA.00001b.r3.3Dg0000827, AVESA.00001b.r3.3Dg0001247, AVESA.00001b.r3.3Dg0001305, AVESA.00001b.r3.3Dg0001369, AVESA.00001b.r3.3Dg0001395, AVESA.00001b.r3.3Dg0001459, AVESA.00001b.r3.3Dg0001515, AVESA.00001b.r3.3Dg0001695, AVESA.00001b.r3.3Dg0001794, AVESA.00001b.r3.3Dg0001857, AVESA.00001b.r3.3Dg0001897, AVESA.00001b.r3.3Dg0001904, AVESA.00001b.r3.3Dg0001945, AVESA.00001b.r3.3Dg0001970, AVESA.00001b.r3.3Dg0001971, AVESA.00001b.r3.3Dg0001972, AVESA.00001b.r3.3Dg0001973, AVESA.00001b.r3.3Dg0002117, AVESA.00001b.r3.3Dg0002323, AVESA.00001b.r3.3Dg0002404, AVESA.00001b.r3.3Dg0002730, AVESA.00001b.r3.3Dg0002731, AVESA.00001b.r3.4Ag0000059, AVESA.00001b.r3.4Ag0000067, AVESA.00001b.r3.4Ag0000156, AVESA.00001b.r3.4Ag0000343, AVESA.00001b.r3.4Ag0000348, AVESA.00001b.r3.4Ag0000550, AVESA.00001b.r3.4Ag0000738, AVESA.00001b.r3.4Ag0000809, AVESA.00001b.r3.4Ag0000956, AVESA.00001b.r3.4Ag0001120, AVESA.00001b.r3.4Ag0001159, AVESA.00001b.r3.4Ag0001267, AVESA.00001b.r3.4Ag0001271, AVESA.00001b.r3.4Ag0001288, AVESA.00001b.r3.4Ag0001304, AVESA.00001b.r3.4Ag0001368, AVESA.00001b.r3.4Ag0001484, AVESA.00001b.r3.4Ag0001677, AVESA.00001b.r3.4Ag0001678, AVESA.00001b.r3.4Ag0001679, AVESA.00001b.r3.4Ag0001697, AVESA.00001b.r3.4Ag0001741, AVESA.00001b.r3.4Ag0001778, AVESA.00001b.r3.4Ag0001836, AVESA.00001b.r3.4Ag0001857, AVESA.00001b.r3.4Ag0001884, AVESA.00001b.r3.4Ag0001971, AVESA.00001b.r3.4Ag0001976, AVESA.00001b.r3.4Ag0002119, AVESA.00001b.r3.4Ag0002233, AVESA.00001b.r3.4Ag0002237, AVESA.00001b.r3.4Ag0002292, AVESA.00001b.r3.4Ag0002391, AVESA.00001b.r3.4Ag0002454, AVESA.00001b.r3.4Ag0002737, AVESA.00001b.r3.4Ag0002770, AVESA.00001b.r3.4Ag0002778, AVESA.00001b.r3.4Ag0002821, AVESA.00001b.r3.4Ag0002846, AVESA.00001b.r3.4Ag0002847, AVESA.00001b.r3.4Ag0002848, AVESA.00001b.r3.4Ag0002927, AVESA.00001b.r3.4Ag0003065, AVESA.00001b.r3.4Ag0003089, AVESA.00001b.r3.4Ag0003459, AVESA.00001b.r3.4Ag0003738, AVESA.00001b.r3.4Ag0003739, AVESA.00001b.r3.4Ag0003740, AVESA.00001b.r3.4Ag0003901, AVESA.00001b.r3.4Cg0000031, AVESA.00001b.r3.4Cg0000310, AVESA.00001b.r3.4Cg0000322, AVESA.00001b.r3.4Cg0000736, AVESA.00001b.r3.4Cg0000791, AVESA.00001b.r3.4Cg0001062, AVESA.00001b.r3.4Cg0001129, AVESA.00001b.r3.4Cg0001246, AVESA.00001b.r3.4Cg0001301, AVESA.00001b.r3.4Cg0001341, AVESA.00001b.r3.4Cg0001572, AVESA.00001b.r3.4Cg0001594, AVESA.00001b.r3.4Cg0001737, AVESA.00001b.r3.4Cg0001765, AVESA.00001b.r3.4Cg0002347, AVESA.00001b.r3.4Cg0002695, AVESA.00001b.r3.4Cg0002867, AVESA.00001b.r3.4Cg0002946, AVESA.00001b.r3.4Cg0003104, AVESA.00001b.r3.4Cg0003133, AVESA.00001b.r3.4Cg0003266, AVESA.00001b.r3.4Cg0003422, AVESA.00001b.r3.4Cg0003451, AVESA.00001b.r3.4Cg0003507, AVESA.00001b.r3.4Cg0003760, AVESA.00001b.r3.4Dg0000022, AVESA.00001b.r3.4Dg0000026, AVESA.00001b.r3.4Dg0000332, AVESA.00001b.r3.4Dg0000383, AVESA.00001b.r3.4Dg0000401, AVESA.00001b.r3.4Dg0000407, AVESA.00001b.r3.4Dg0000505, AVESA.00001b.r3.4Dg0000605, AVESA.00001b.r3.4Dg0000680, AVESA.00001b.r3.4Dg0000905, AVESA.00001b.r3.4Dg0001100, AVESA.00001b.r3.4Dg0001312, AVESA.00001b.r3.4Dg0001396, AVESA.00001b.r3.4Dg0001474, AVESA.00001b.r3.4Dg0001524, AVESA.00001b.r3.4Dg0001615, AVESA.00001b.r3.4Dg0001631, AVESA.00001b.r3.4Dg0001649, AVESA.00001b.r3.4Dg0001714, AVESA.00001b.r3.4Dg0001754, AVESA.00001b.r3.4Dg0001821, AVESA.00001b.r3.4Dg0002026, AVESA.00001b.r3.4Dg0002027, AVESA.00001b.r3.4Dg0002028, AVESA.00001b.r3.4Dg0002054, AVESA.00001b.r3.4Dg0002099, AVESA.00001b.r3.4Dg0002131, AVESA.00001b.r3.4Dg0002187, AVESA.00001b.r3.4Dg0002189, AVESA.00001b.r3.4Dg0002208, AVESA.00001b.r3.4Dg0002242, AVESA.00001b.r3.4Dg0002327, AVESA.00001b.r3.4Dg0002332, AVESA.00001b.r3.4Dg0002417, AVESA.00001b.r3.4Dg0002481, AVESA.00001b.r3.4Dg0002617, AVESA.00001b.r3.4Dg0002647, AVESA.00001b.r3.4Dg0003002, AVESA.00001b.r3.4Dg0003261, AVESA.00001b.r3.4Dg0003262, AVESA.00001b.r3.4Dg0003585, AVESA.00001b.r3.4Dg0003831, AVESA.00001b.r3.4Dg0003832, AVESA.00001b.r3.4Dg0003833, AVESA.00001b.r3.5Ag0000062, AVESA.00001b.r3.5Ag0000307, AVESA.00001b.r3.5Ag0000357, AVESA.00001b.r3.5Ag0000383, AVESA.00001b.r3.5Ag0000505, AVESA.00001b.r3.5Ag0000506, AVESA.00001b.r3.5Ag0000622, AVESA.00001b.r3.5Ag0000651, AVESA.00001b.r3.5Ag0000694, AVESA.00001b.r3.5Ag0000870, AVESA.00001b.r3.5Ag0000896, AVESA.00001b.r3.5Ag0001101, AVESA.00001b.r3.5Ag0001347, AVESA.00001b.r3.5Ag0001977, AVESA.00001b.r3.5Ag0002159, AVESA.00001b.r3.5Ag0002223, AVESA.00001b.r3.5Ag0002282, AVESA.00001b.r3.5Ag0002380, AVESA.00001b.r3.5Ag0002403, AVESA.00001b.r3.5Ag0002410, AVESA.00001b.r3.5Ag0002465, AVESA.00001b.r3.5Ag0002466, AVESA.00001b.r3.5Ag0002467, AVESA.00001b.r3.5Ag0002549, AVESA.00001b.r3.5Ag0002600, AVESA.00001b.r3.5Ag0002645, AVESA.00001b.r3.5Ag0002705, AVESA.00001b.r3.5Ag0002713, AVESA.00001b.r3.5Ag0002790, AVESA.00001b.r3.5Ag0002798, AVESA.00001b.r3.5Ag0002873, AVESA.00001b.r3.5Ag0002979, AVESA.00001b.r3.5Ag0003034, AVESA.00001b.r3.5Ag0003194, AVESA.00001b.r3.5Ag0003205, AVESA.00001b.r3.5Cg0000044, AVESA.00001b.r3.5Cg0000046, AVESA.00001b.r3.5Cg0000329, AVESA.00001b.r3.5Cg0000416, AVESA.00001b.r3.5Cg0000484, AVESA.00001b.r3.5Cg0000778, AVESA.00001b.r3.5Cg0001746, AVESA.00001b.r3.5Cg0001878, AVESA.00001b.r3.5Cg0001976, AVESA.00001b.r3.5Cg0002006, AVESA.00001b.r3.5Cg0002021, AVESA.00001b.r3.5Cg0002022, AVESA.00001b.r3.5Cg0002083, AVESA.00001b.r3.5Cg0002163, AVESA.00001b.r3.5Cg0002225, AVESA.00001b.r3.5Cg0002401, AVESA.00001b.r3.5Cg0002411, AVESA.00001b.r3.5Cg0002412, AVESA.00001b.r3.5Cg0002494, AVESA.00001b.r3.5Cg0002574, AVESA.00001b.r3.5Cg0002760, AVESA.00001b.r3.5Cg0002773, AVESA.00001b.r3.5Cg0002956, AVESA.00001b.r3.5Cg0003143, AVESA.00001b.r3.5Cg0003312, AVESA.00001b.r3.5Cg0003356, AVESA.00001b.r3.5Cg0003415, AVESA.00001b.r3.5Dg0000110, AVESA.00001b.r3.5Dg0000225, AVESA.00001b.r3.5Dg0000251, AVESA.00001b.r3.5Dg0000295, AVESA.00001b.r3.5Dg0000305, AVESA.00001b.r3.5Dg0000462, AVESA.00001b.r3.5Dg0000545, AVESA.00001b.r3.5Dg0000660, AVESA.00001b.r3.5Dg0000941, AVESA.00001b.r3.5Dg0001547, AVESA.00001b.r3.5Dg0001714, AVESA.00001b.r3.5Dg0001833, AVESA.00001b.r3.5Dg0001940, AVESA.00001b.r3.5Dg0001946, AVESA.00001b.r3.5Dg0001996, AVESA.00001b.r3.5Dg0001997, AVESA.00001b.r3.5Dg0002079, AVESA.00001b.r3.5Dg0002127, AVESA.00001b.r3.5Dg0002229, AVESA.00001b.r3.5Dg0002301, AVESA.00001b.r3.5Dg0002310, AVESA.00001b.r3.5Dg0002311, AVESA.00001b.r3.5Dg0002386, AVESA.00001b.r3.5Dg0002535, AVESA.00001b.r3.5Dg0002688, AVESA.00001b.r3.5Dg0002698, AVESA.00001b.r3.5Dg0002995, AVESA.00001b.r3.5Dg0003006, AVESA.00001b.r3.5Dg0003315, AVESA.00001b.r3.5Dg0003425, AVESA.00001b.r3.6Ag0000152, AVESA.00001b.r3.6Ag0000181, AVESA.00001b.r3.6Ag0000245, AVESA.00001b.r3.6Ag0000268, AVESA.00001b.r3.6Ag0000269, AVESA.00001b.r3.6Ag0000347, AVESA.00001b.r3.6Ag0000379, AVESA.00001b.r3.6Ag0000417, AVESA.00001b.r3.6Ag0000478, AVESA.00001b.r3.6Ag0000520, AVESA.00001b.r3.6Ag0000750, AVESA.00001b.r3.6Ag0000764, AVESA.00001b.r3.6Ag0000845, AVESA.00001b.r3.6Ag0000970, AVESA.00001b.r3.6Ag0001167, AVESA.00001b.r3.6Ag0001304, AVESA.00001b.r3.6Ag0001346, AVESA.00001b.r3.6Ag0001347, AVESA.00001b.r3.6Ag0001578, AVESA.00001b.r3.6Ag0001652, AVESA.00001b.r3.6Ag0002060, AVESA.00001b.r3.6Ag0002295, AVESA.00001b.r3.6Ag0002320, AVESA.00001b.r3.6Ag0002419, AVESA.00001b.r3.6Ag0002474, AVESA.00001b.r3.6Ag0002642, AVESA.00001b.r3.6Ag0002896, AVESA.00001b.r3.6Ag0002904, AVESA.00001b.r3.6Ag0002909, AVESA.00001b.r3.6Ag0003242, AVESA.00001b.r3.6Cg0000162, AVESA.00001b.r3.6Cg0000200, AVESA.00001b.r3.6Cg0000307, AVESA.00001b.r3.6Cg0000362, AVESA.00001b.r3.6Cg0000401, AVESA.00001b.r3.6Cg0000482, AVESA.00001b.r3.6Cg0000595, AVESA.00001b.r3.6Cg0000636, AVESA.00001b.r3.6Cg0001067, AVESA.00001b.r3.6Cg0001630, AVESA.00001b.r3.6Cg0001667, AVESA.00001b.r3.6Cg0001904, AVESA.00001b.r3.6Cg0001929, AVESA.00001b.r3.6Cg0002040, AVESA.00001b.r3.6Cg0002042, AVESA.00001b.r3.6Cg0002043, AVESA.00001b.r3.6Cg0002135, AVESA.00001b.r3.6Cg0002155, AVESA.00001b.r3.6Cg0002191, AVESA.00001b.r3.6Cg0002200, AVESA.00001b.r3.6Cg0002223, AVESA.00001b.r3.6Cg0002276, AVESA.00001b.r3.6Cg0002343, AVESA.00001b.r3.6Cg0002696, AVESA.00001b.r3.6Cg0002779, AVESA.00001b.r3.6Cg0003156, AVESA.00001b.r3.6Cg0003303, AVESA.00001b.r3.6Cg0003350, AVESA.00001b.r3.6Cg0003597, AVESA.00001b.r3.6Dg0000090, AVESA.00001b.r3.6Dg0000135, AVESA.00001b.r3.6Dg0000154, AVESA.00001b.r3.6Dg0000198, AVESA.00001b.r3.6Dg0000240, AVESA.00001b.r3.6Dg0000461, AVESA.00001b.r3.6Dg0000477, AVESA.00001b.r3.6Dg0000552, AVESA.00001b.r3.6Dg0000658, AVESA.00001b.r3.6Dg0000845, AVESA.00001b.r3.6Dg0000854, AVESA.00001b.r3.6Dg0000981, AVESA.00001b.r3.6Dg0001027, AVESA.00001b.r3.6Dg0001028, AVESA.00001b.r3.6Dg0001263, AVESA.00001b.r3.6Dg0001270, AVESA.00001b.r3.6Dg0001328, AVESA.00001b.r3.6Dg0001734, AVESA.00001b.r3.7Ag0000356, AVESA.00001b.r3.7Ag0000420, AVESA.00001b.r3.7Ag0000554, AVESA.00001b.r3.7Ag0000647, AVESA.00001b.r3.7Ag0000785, AVESA.00001b.r3.7Ag0000807, AVESA.00001b.r3.7Ag0001016, AVESA.00001b.r3.7Ag0001170, AVESA.00001b.r3.7Ag0001530, AVESA.00001b.r3.7Ag0001531, AVESA.00001b.r3.7Ag0001797, AVESA.00001b.r3.7Ag0001874, AVESA.00001b.r3.7Ag0001938, AVESA.00001b.r3.7Ag0002031, AVESA.00001b.r3.7Ag0002049, AVESA.00001b.r3.7Ag0002404, AVESA.00001b.r3.7Ag0002431, AVESA.00001b.r3.7Ag0002510, AVESA.00001b.r3.7Ag0002587, AVESA.00001b.r3.7Ag0002660, AVESA.00001b.r3.7Ag0002718, AVESA.00001b.r3.7Ag0002845, AVESA.00001b.r3.7Ag0002872, AVESA.00001b.r3.7Cg0000140, AVESA.00001b.r3.7Cg0000287, AVESA.00001b.r3.7Cg0000388, AVESA.00001b.r3.7Cg0000427, AVESA.00001b.r3.7Cg0000449, AVESA.00001b.r3.7Cg0000514, AVESA.00001b.r3.7Cg0000554, AVESA.00001b.r3.7Cg0000592, AVESA.00001b.r3.7Cg0000611, AVESA.00001b.r3.7Cg0000612, AVESA.00001b.r3.7Cg0000613, AVESA.00001b.r3.7Cg0000868, AVESA.00001b.r3.7Cg0000910, AVESA.00001b.r3.7Cg0000999, AVESA.00001b.r3.7Cg0001018, AVESA.00001b.r3.7Cg0001021, AVESA.00001b.r3.7Cg0001141, AVESA.00001b.r3.7Cg0001200, AVESA.00001b.r3.7Cg0001282, AVESA.00001b.r3.7Cg0001374, AVESA.00001b.r3.7Cg0001540, AVESA.00001b.r3.7Cg0001611, AVESA.00001b.r3.7Cg0001819, AVESA.00001b.r3.7Cg0001858, AVESA.00001b.r3.7Cg0001862, AVESA.00001b.r3.7Cg0002495, AVESA.00001b.r3.7Cg0002518, AVESA.00001b.r3.7Cg0002563, AVESA.00001b.r3.7Cg0002738, AVESA.00001b.r3.7Cg0002752, AVESA.00001b.r3.7Cg0002863, AVESA.00001b.r3.7Cg0002919, AVESA.00001b.r3.7Cg0002993, AVESA.00001b.r3.7Cg0002995, AVESA.00001b.r3.7Dg0000044, AVESA.00001b.r3.7Dg0000188, AVESA.00001b.r3.7Dg0000508, AVESA.00001b.r3.7Dg0000509, AVESA.00001b.r3.7Dg0000755, AVESA.00001b.r3.7Dg0000862, AVESA.00001b.r3.7Dg0000929, AVESA.00001b.r3.7Dg0001013, AVESA.00001b.r3.7Dg0001035, AVESA.00001b.r3.7Dg0001398, AVESA.00001b.r3.7Dg0001423, AVESA.00001b.r3.7Dg0001453, AVESA.00001b.r3.7Dg0001664, AVESA.00001b.r3.7Dg0001716, AVESA.00001b.r3.7Dg0001866, AVESA.00001b.r3.7Dg0001891, AVESA.00001b.r3.7Dg0002028, AVESA.00001b.r3.7Dg0002044, AVESA.00001b.r3.7Dg0002300, AVESA.00001b.r3.7Dg0002396, AVESA.00001b.r3.7Dg0002475, AVESA.00001b.r3.7Dg0002578, AVESA.00001b.r3.7Dg0002639, AVESA.00001b.r3.7Dg0002791, AVESA.00001b.r3.7Dg0002848, AVESA.00001b.r3.7Dg0002957, AVESA.00001b.r3.7Dg0003006, AVESA.00001b.r3.7Dg0003330, AVESA.00001b.r3.7Dg0003362, AVESA.00001b.r3.7Dg0003583, AVESA.00001b.r3.7Dg0003655, AVESA.00001b.r3.Ung0000003, AVESA.00001b.r3.Ung0000006, AVESA.00001b.r3.Ung0000285, AVESA.00001b.r3.Ung0000360